Organism: Thomasclavelia ramosa FDAARGOS 1105, genome GCF_016728785.1 (Erysipelotrichia); 8 of 10 orthologous groups of one pathway present.

- ThrA, Homoserine dehydrogenase (COG0460; EC 1.1.1.3): I6I62_RS16445 (WP_003537138.1, 384 aa)
  (1) L-homoserine + NAD(+) = L-aspartate 4-semialdehyde + NADH + H(+). (2) L-homoserine + NADP(+) = L-aspartate 4-semialdehyde + NADPH + H(+)
- MetA, Homoserine O-succinyltransferase (COG1897; EC 2.3.1.46): I6I62_RS07965 (WP_003537760.1, 313 aa)
  L-homoserine + succinyl-CoA = O-succinyl-L-homoserine + CoA
- MetC, Cystathionine gamma-synthase (COG0626; EC 2.5.1.48): I6I62_RS10525 (WP_201899652.1, 388 aa), I6I62_RS11180 (WP_009008652.1, 385 aa)
  O-succinyl-L-homoserine + L-cysteine = L,L-cystathionine + succinate + H(+)
- MET17, O-acetylhomoserine sulfhydrylase (COG2873; EC 2.5.1.49): I6I62_RS07620 (WP_003537790.1, 426 aa), I6I62_RS14455 (WP_201899925.1, 427 aa)
  O-acetyl-L-homoserine + methanethiol = L-methionine + acetate + H(+)
- MetE, Methionine synthase II (cobalamin-independent) (COG0620; EC 2.1.1.14): I6I62_RS02545 (WP_008791404.1, 370 aa), I6I62_RS02550 (WP_196004218.1, 755 aa), I6I62_RS04205 (WP_008791552.1, 367 aa)
  5-methyltetrahydropteroyltri-L-glutamate + L-homocysteine = tetrahydropteroyltri-L-glutamate + L-methionine
- MetH1, Methionine synthase I (cobalamin-dependent), methyltransferase domain (COG0646; EC 2.1.1.13): I6I62_RS03120 (WP_117561277.1, 784 aa)
  (6S)-5-methyl-5,6,7,8-tetrahydrofolate + L-homocysteine = (6S)-5,6,7,8-tetrahydrofolate + L-methionine
- MetH2, Methionine synthase I, cobalamin-binding domain (COG1410; EC 2.1.1.13): I6I62_RS03120 (WP_117561277.1, 784 aa)
  (6S)-5-methyl-5,6,7,8-tetrahydrofolate + L-homocysteine = (6S)-5,6,7,8-tetrahydrofolate + L-methionine
- MetK, S-adenosylmethionine synthetase (COG0192; EC 2.5.1.6): I6I62_RS06550 (WP_003538059.1, 380 aa)
  L-methionine + ATP + H2O = S-adenosyl-L-methionine + phosphate + diphosphate
Not found in this genome: MET2 (COG2021), MetK2 (COG1812)

Pathway or system: Methionine biosynthesis.
